Cell cycle organisation > DNA replication > elongation > DNA polymerase alpha complex > primase component POLA4
Elaeis guineensis, MapMan bin assignment (PLAZA 5.0)

Identifier: 13.2.3.1.4
Parent bin: Cell cycle organisation > DNA replication > elongation > DNA polymerase alpha complex

Genes assigned to this bin (3):
- p5.00_sc00085_p0057
- p5.00_sc00085_p0058
- p5.00_sc00006_p0042
